# Nucleotide metabolism > deoxynucleotides > biosynthesis > thymidylate synthase

Organism: Daucus carota
Source: MapMan bin assignment (PLAZA 5.0)

Genes assigned to this bin (2):
- DCAR_022987
- DCAR_003660

Identifier: 6.3.1.2
Parent bin: Nucleotide metabolism > deoxynucleotides > biosynthesis
